Organism: Nakamurella panacisegetis. Proteins placed by automatic annotation (unreviewed entries).

Sub-pathway: L-cysteine from L-homocysteine and L-serine
Step 1 of 2: cystathionine beta-synthase (EC 4.2.1.22). Genes: SAMN04515671_0492 (A0A1H0IG93)
  L-homocysteine + L-serine = L,L-cystathionine + H2O [RHEA:10112]

Pathway: L-cysteine biosynthesis (amino-acid biosynthesis) in Nakamurella panacisegetis.
